# Histidine metabolism - Pasteurella dagmatis
KEGG pathway pdag00340
Organism: Pasteurella dagmatis (Prokaryotes > Bacteria > other Gammaproteobacteria > Pasteurella)
Projected from a reference pathway through KEGG orthologs, so not all of it need apply to this organism.
Class: Metabolism > Amino acid metabolism

Histidine biosynthesis, PRPP => histidine (module M00026, complete in this genome):
1) 5-Phospho-alpha-D-ribose 1-diphosphate <=> 1-(5-Phospho-D-ribosyl)-ATP. 1-(5-Phospho-D-ribosyl)-ATP + Diphosphate <=> ATP + 5-Phospho-alpha-D-ribose 1-diphosphate (R01071, EC 2.4.2.17). Catalysed by ATP phosphoribosyltransferase: hisG (4362423_02111).
2) 1-(5-Phospho-D-ribosyl)-ATP => Phosphoribosyl-AMP. 1-(5-Phospho-D-ribosyl)-ATP + H2O <=> Phosphoribosyl-AMP + Diphosphate (R04035, EC 3.6.1.31). Catalysed by phosphoribosyl-AMP cyclohydrolase / phosphoribosyl-ATP pyrophosphohydrolase: hisI (4362423_02102).
3) Phosphoribosyl-AMP => 5-(5-Phospho-D-ribosylaminoformimino)-1-(5-phosphoribosyl)-imidazole-4-carboxamide. Phosphoribosyl-AMP + H2O <=> 5-(5-Phospho-D-ribosylaminoformimino)-1-(5-phosphoribosyl)-imidazole-4-carboxamide (R04037, EC 3.5.4.19). Catalysed by phosphoribosyl-AMP cyclohydrolase / phosphoribosyl-ATP pyrophosphohydrolase: hisI.
4) 5-(5-Phospho-D-ribosylaminoformimino)-1-(5-phosphoribosyl)-imidazole-4-carboxamide <=> N-(5'-Phospho-D-1'-ribulosylformimino)-5-amino-1-(5''-phospho-D-ribosyl)-4-imidazolecarboxamide (R04640, EC 5.3.1.16). Catalysed by phosphoribosylformimino-5-aminoimidazole carboxamide ribotide isomerase: hisA (4362423_02105).
5) N-(5'-Phospho-D-1'-ribulosylformimino)-5-amino-1-(5''-phospho-D-ribosyl)-4-imidazolecarboxamide => D-erythro-1-(Imidazol-4-yl)glycerol 3-phosphate. N-(5'-Phospho-D-1'-ribulosylformimino)-5-amino-1-(5''-phospho-D-ribosyl)-4-imidazolecarboxamide + L-Glutamine <=> D-erythro-1-(Imidazol-4-yl)glycerol 3-phosphate + 1-(5'-Phosphoribosyl)-5-amino-4-imidazolecarboxamide + L-Glutamate (R04558, EC 4.3.2.10). Catalysed by imidazole glycerol-phosphate synthase subunit HisF: hisF (4362423_02104); imidazole glycerol-phosphate synthase subunit HisH: hisH (4362423_02106).
6) D-erythro-1-(Imidazol-4-yl)glycerol 3-phosphate => 3-(Imidazol-4-yl)-2-oxopropyl phosphate. D-erythro-1-(Imidazol-4-yl)glycerol 3-phosphate <=> 3-(Imidazol-4-yl)-2-oxopropyl phosphate + H2O (R03457, EC 4.2.1.19). Catalysed by imidazoleglycerol-phosphate dehydratase / histidinol-phosphatase: hisB (4362423_02108).
7) 3-(Imidazol-4-yl)-2-oxopropyl phosphate <=> L-Histidinol phosphate. L-Histidinol phosphate + 2-Oxoglutarate <=> 3-(Imidazol-4-yl)-2-oxopropyl phosphate + L-Glutamate (R03243, EC 2.6.1.9). Catalysed by histidinol-phosphate aminotransferase: hisC1 (4362423_01128), hisC2 (4362423_02109).
8) L-Histidinol phosphate => L-Histidinol. L-Histidinol phosphate + H2O <=> L-Histidinol + Orthophosphate (R03013, EC 3.1.3.15). Catalysed by imidazoleglycerol-phosphate dehydratase / histidinol-phosphatase: hisB.
9) L-Histidinol => L-Histidinal. L-Histidinol + NAD+ <=> L-Histidinal + NADH + H+ (R03012, EC 1.1.1.23). Catalysed by histidinol dehydrogenase: hisD (4362423_02110).
10) L-Histidinal => L-Histidine. L-Histidinal + H2O + NAD+ <=> L-Histidine + NADH + H+ (R01163, EC 1.1.1.23). Catalysed by histidinol dehydrogenase: hisD.

Modules complete in this genome:
  Histidine biosynthesis, PRPP => histidine (M00026)
